Propanoate metabolism - Aquipseudomonas campi
KEGG pathway pcam00640
Organism: Aquipseudomonas campi (Prokaryotes > Bacteria > other Gammaproteobacteria > Aquipseudomonas)
Projected from a reference pathway through KEGG orthologs, so not all of it need apply to this organism.
Class: Metabolism > Carbohydrate metabolism

[Methylcitrate cycle (module M00982, complete in this genome)]
1. Oxaloacetate + Propanoyl-CoA <=> 2-Methylcitrate. 2-Methylcitrate + CoA <=> Propanoyl-CoA + Oxaloacetate + H2O (R00931, EC 2.3.3.5). Catalysed by 2-methylcitrate synthase: prpC (HNE05_07535).
2. 2-Methylcitrate => 2-Methyl-trans-aconitate. 2-Methylcitrate <=> 2-Methyl-trans-aconitate + H2O (R11263, EC 4.2.1.117). Catalysed by 2-methylcitrate dehydratase (2-methyl-trans-aconitate forming): acnD (HNE05_07540).
3. 2-Methyl-trans-aconitate <=> (Z)-But-2-ene-1,2,3-tricarboxylate (R11264, EC 5.3.3.-). Catalysed by 2-methylaconitate isomerase: prpF (HNE05_07545).
4. (Z)-But-2-ene-1,2,3-tricarboxylate <=> (2S,3R)-3-Hydroxybutane-1,2,3-tricarboxylate. (2S,3R)-3-Hydroxybutane-1,2,3-tricarboxylate <=> (Z)-But-2-ene-1,2,3-tricarboxylate + H2O (R04425, EC 4.2.1.99). Catalysed by aconitate hydratase 2 / 2-methylisocitrate dehydratase: acnB (HNE05_05745), acnB (HNE05_09115).
5. (2S,3R)-3-Hydroxybutane-1,2,3-tricarboxylate <=> Succinate. (2S,3R)-3-Hydroxybutane-1,2,3-tricarboxylate <=> Pyruvate + Succinate (R00409, EC 4.1.3.30). Catalysed by methylisocitrate lyase: prpB (HNE05_07530), prpB (HNE05_09110).
6. Succinate => Fumarate. Quinone + Succinate <=> Hydroquinone + Fumarate (R02164, EC 1.3.5.1). Catalysed by succinate dehydrogenase flavoprotein subunit: HNE05_07245; succinate dehydrogenase iron-sulfur subunit: HNE05_07250; succinate dehydrogenase cytochrome b subunit: sdhC (HNE05_07235); succinate dehydrogenase membrane anchor subunit: sdhD (HNE05_07240).
7. Fumarate => (S)-Malate. (S)-Malate <=> Fumarate + H2O (R01082, EC 4.2.1.2). Catalysed by fumarate hydratase, class I: HNE05_03485; fumarate hydratase, class II: HNE05_04595.
8. (S)-Malate => Oxaloacetate. (S)-Malate + Quinone <=> Oxaloacetate + Hydroquinone (R00361, EC 1.1.5.4). Catalysed by malate dehydrogenase (quinone): mqo (HNE05_12985).

[Further reactions]
  Propenoyl-CoA <=> 3-Hydroxypropionyl-CoA. 3-Hydroxypropionyl-CoA <=> Propenoyl-CoA + H2O (R03045, EC 4.2.1.17). Catalysed by 3-hydroxyacyl-CoA dehydrogenase / enoyl-CoA hydratase / 3-hydroxybutyryl-CoA epimerase: HNE05_09605; 3-hydroxyacyl-CoA dehydrogenase / enoyl-CoA hydratase / 3-hydroxybutyryl-CoA epimerase / enoyl-CoA isomerase: fadB (HNE05_05530).
  3-Oxopropanoate => Acetyl-CoA. 3-Oxopropanoate + CoA + NAD+ <=> Acetyl-CoA + CO2 + NADH + H+ (R00705, EC 1.2.1.18, 1.2.1.27). Catalysed by malonate-semialdehyde dehydrogenase (acetylating) / methylmalonate-semialdehyde dehydrogenase: HNE05_02285, HNE05_11145.
  3-Oxopropanoate => Acetyl-CoA. 3-Oxopropanoate + CoA + NADP+ <=> Acetyl-CoA + CO2 + NADPH + H+ (R00706, EC 1.2.1.18). Catalysed by malonate-semialdehyde dehydrogenase (acetylating) / methylmalonate-semialdehyde dehydrogenase: HNE05_02285, HNE05_11145.
  Propanoyl-CoA <=> Propionyladenylate. Propionyladenylate + CoA <=> AMP + Propanoyl-CoA (R00926, EC 6.2.1.1). Catalysed by acetyl-CoA synthetase: acs (HNE05_14165), acs (HNE05_05300).
  Propionyladenylate <=> Propanoate. ATP + Propanoate <=> Diphosphate + Propionyladenylate (R01354, EC 6.2.1.1). Catalysed by acetyl-CoA synthetase: acs.
  Propanoyl phosphate <=> Propanoyl-CoA. Propanoyl-CoA + Orthophosphate <=> Propanoyl phosphate + CoA (R00921, EC 2.3.1.8). Catalysed by phosphate acetyltransferase: pta (HNE05_11980).
  Thiamin diphosphate + 2-Oxobutanoate => 2-(alpha-Hydroxypropyl)thiamine diphosphate. 2-Oxobutanoate + Thiamin diphosphate <=> 2-(alpha-Hydroxypropyl)thiamine diphosphate + CO2 (R10996, EC 1.2.4.4). Catalysed by 2-oxoisovalerate dehydrogenase E1 component subunit alpha: HNE05_04220; 2-oxoisovalerate dehydrogenase E1 component subunit beta: HNE05_04215.
  2-(alpha-Hydroxypropyl)thiamine diphosphate + Enzyme N6-(lipoyl)lysine <=> Enzyme N6-(S-propyldihydrolipoyl)lysine + Thiamin diphosphate (R10997, EC 1.2.4.4). Catalysed by 2-oxoisovalerate dehydrogenase E1 component subunit alpha: HNE05_04220; 2-oxoisovalerate dehydrogenase E1 component subunit beta: HNE05_04215.
  Enzyme N6-(S-propyldihydrolipoyl)lysine => Enzyme N6-(dihydrolipoyl)lysine + Propanoyl-CoA. Propanoyl-CoA + Enzyme N6-(dihydrolipoyl)lysine <=> CoA + Enzyme N6-(S-propyldihydrolipoyl)lysine (R10998, EC 2.3.1.168). Catalysed by 2-oxoisovalerate dehydrogenase E2 component (dihydrolipoyl transacylase): HNE05_04210.
  Enzyme N6-(dihydrolipoyl)lysine => Enzyme N6-(lipoyl)lysine. Enzyme N6-(dihydrolipoyl)lysine + NAD+ <=> Enzyme N6-(lipoyl)lysine + NADH + H+ (R07618, EC 1.8.1.4). Catalysed by dihydrolipoyl dehydrogenase: lpdA (HNE05_04205), lpdA (HNE05_07265), lpdA (HNE05_08995).
  Propanoate <=> Propanoyl phosphate. ATP + Propanoate <=> ADP + Propanoyl phosphate (R01353, EC 2.7.2.1). Catalysed by acetate kinase: HNE05_11975.
  Propenoyl-CoA => Propanoyl-CoA. Propanoyl-CoA + NADP+ <=> Propenoyl-CoA + NADPH + H+ (R00919, EC 1.3.1.-). Catalysed by acrylyl-CoA reductase (NADPH): HNE05_06165.
  3-Oxopropanoate <=> beta-Alanine. L-Alanine + 3-Oxopropanoate <=> Pyruvate + beta-Alanine (R00907, EC 2.6.1.18). Catalysed by beta-alanine--pyruvate transaminase: HNE05_02280.
  Acetyl-CoA => Malonyl-CoA. ATP + Acetyl-CoA + HCO3- <=> ADP + Orthophosphate + Malonyl-CoA (R00742, EC 6.4.1.2). Catalysed by acetyl-CoA carboxylase, biotin carboxylase subunit: accC (HNE05_02135); acetyl-CoA carboxylase carboxyl transferase subunit alpha: accA (HNE05_03315); acetyl-CoA carboxylase carboxyl transferase subunit beta: HNE05_10300; acetyl-CoA carboxylase biotin carboxyl carrier protein: HNE05_02140.
  (S)-Methylmalonate semialdehyde => Propanoyl-CoA. (S)-Methylmalonate semialdehyde + CoA + NAD+ <=> Propanoyl-CoA + CO2 + NADH + H+ (R00935, EC 1.2.1.27). Catalysed by malonate-semialdehyde dehydrogenase (acetylating) / methylmalonate-semialdehyde dehydrogenase: HNE05_02285, HNE05_11145.
  Succinate <=> Succinyl-CoA. ATP + Succinate + CoA <=> ADP + Orthophosphate + Succinyl-CoA (R00405, EC 6.2.1.5). Catalysed by succinyl-CoA synthetase alpha subunit: sucD (HNE05_07275); succinyl-CoA synthetase beta subunit: sucC (HNE05_07270).

[Modules complete in this genome]
  Methylcitrate cycle (M00982)
